Organism: Olivibacter SDN3, genome GCF_014334135.1 (Bacteroidota); 21 of 21 orthologous groups of one pathway present.

- RpsA, Ribosomal protein S1 (COG0539): H8S90_RS16670 (WP_187338988.1, 646 aa)
- RpsB, Ribosomal protein S2 (COG0052): H8S90_RS06640 (WP_187341783.1, 275 aa)
- RpsC, Ribosomal protein S3 (COG0092): H8S90_RS08010 (WP_187342039.1, 265 aa)
- RpsD, Ribosomal protein S4 or related protein (COG0522): H8S90_RS08110 (WP_187342056.1, 202 aa)
- RpsE, Ribosomal protein S5 (COG0098): H8S90_RS08065 (WP_305082291.1, 167 aa)
- RpsF, Ribosomal protein S6 (COG0360): H8S90_RS12335 (WP_187342804.1, 122 aa)
- RpsG, Ribosomal protein S7 (COG0049): H8S90_RS22670 (WP_187340063.1, 155 aa)
- RpsH, Ribosomal protein S8 (COG0096): H8S90_RS08050 (WP_187342046.1, 132 aa)
- RpsI, Ribosomal protein S9 (COG0103): H8S90_RS06645 (WP_187341784.1, 128 aa)
- RpsJ, Ribosomal protein S10 (COG0051): H8S90_RS22660 (WP_013667229.1, 101 aa)
- RpsK, Ribosomal protein S11 (COG0100): H8S90_RS08105 (WP_187342055.1, 129 aa)
- RpsL, Ribosomal protein S12 (COG0048): H8S90_RS22675 (WP_002993550.1, 137 aa)
- RpsM, Ribosomal protein S13 (COG0099): H8S90_RS08100 (WP_187342054.1, 125 aa)
- RpsN, Ribosomal protein S14 (COG0199): H8S90_RS08045 (WP_187342045.1, 89 aa)
- RpsO, Ribosomal protein S15P/S13E (COG0184): H8S90_RS19790 (WP_187343115.1, 92 aa)
- RpsP, Ribosomal protein S16 (COG0228): H8S90_RS06030 (WP_187341675.1, 182 aa)
- RpsQ, Ribosomal protein S17 (COG0186): H8S90_RS08025 (WP_187342041.1, 84 aa)
- RpsR, Ribosomal protein S18 (COG0238): H8S90_RS12330 (WP_093332144.1, 87 aa)
- RpsS, Ribosomal protein S19 (COG0185): H8S90_RS08000 (WP_013665004.1, 88 aa)
- RpsT, Ribosomal protein S20 (COG0268): H8S90_RS22570 (WP_187340045.1, 84 aa)
- RpsU, Ribosomal protein S21 (COG0828): H8S90_RS12715 (WP_187338254.1, 63 aa)

Pathway or system: Ribosome 30S subunit.
